Organism: Arthrobacter globiformis NBRC 12137. Proteins placed by automatic annotation (unreviewed entries).

Sub-pathway: sirohydrochlorin from precorrin-2
Step 1 of 1: precorrin-2 dehydrogenase (EC 1.3.1.76). Genes: cysG (ARGLB_080_01180, H0QQF1)
  precorrin-2 + NAD(+) = sirohydrochlorin + NADH + 2 H(+) [RHEA:15613]

Pathway: siroheme biosynthesis (porphyrin-containing compound metabolism) in Arthrobacter globiformis NBRC 12137.
